# Protein biosynthesis > ribosome biogenesis > large ribosomal subunit (LSU) > LSU proteome > component RPL7a

Organism: Durio zibethinus
Source: MapMan bin assignment (PLAZA 5.0)

Genes assigned to this bin (3):
- Duzib205G0490
- Duzib068G1334
- Duzib084G0252

Identifier: 17.1.2.1.6
Parent bin: Protein biosynthesis > ribosome biogenesis > large ribosomal subunit (LSU) > LSU proteome
